A KEGG organism pathway
Organism: Acinetobacter sp. BHS4 (Prokaryotes > Bacteria > other Gammaproteobacteria > Acinetobacter)
Derived from the reference map by orthology, which does not show that the pathway is active here.

[Reaction sequence 1]
Step 1: Acetyl-[acyl-carrier protein] + Malonyl-[acyl-carrier protein] => Acetoacetyl-[acp]. Acetyl-[acyl-carrier protein] + Malonyl-[acyl-carrier protein] <=> Acetoacetyl-[acp] + CO2 + Acyl-carrier protein (R04355, EC 2.3.1.179, 2.3.1.41). Catalysed by 3-oxoacyl-[acyl-carrier-protein] synthase I: KIP84_14240, KIP84_15960; 3-oxoacyl-[acyl-carrier-protein] synthase II: KIP84_15945.
Step 2: Acetoacetyl-[acp] <=> (3R)-3-Hydroxybutanoyl-[acyl-carrier protein]. (3R)-3-Hydroxybutanoyl-[acyl-carrier protein] + NADP+ <=> Acetoacetyl-[acp] + NADPH + H+ (R04533, EC 1.1.1.100). Catalysed by 3-oxoacyl-[acyl-carrier protein] reductase: KIP84_07070, KIP84_08100, KIP84_10430, fabG (KIP84_14455), KIP84_15950.
Step 3: (3R)-3-Hydroxybutanoyl-[acyl-carrier protein] <=> But-2-enoyl-[acyl-carrier protein]. (3R)-3-Hydroxybutanoyl-[acyl-carrier protein] <=> But-2-enoyl-[acyl-carrier protein] + H2O (R04428, EC 4.2.1.59). Catalysed by 3-hydroxyacyl-[acyl-carrier-protein] dehydratase: fabZ (KIP84_07530).
Step 4: But-2-enoyl-[acyl-carrier protein] <=> Butyryl-[acp]. Butyryl-[acp] + NAD+ <=> But-2-enoyl-[acyl-carrier protein] + NADH + H+ (R04429, EC 1.3.1.9). Catalysed by enoyl-[acyl-carrier protein] reductase I: KIP84_15900. Alternatively: Butyryl-[acp] + NADP+ <=> But-2-enoyl-[acyl-carrier protein] + NADPH + H+ (R04430, EC 1.3.1.10). Catalysed by enoyl-[acyl-carrier protein] reductase I: KIP84_15900.
Step 5: Butyryl-[acp] + Malonyl-[acyl-carrier protein] => 3-Oxohexanoyl-[acp]. Butyryl-[acp] + Malonyl-[acyl-carrier protein] <=> 3-Oxohexanoyl-[acp] + CO2 + Acyl-carrier protein (R04952, EC 2.3.1.179, 2.3.1.41). Catalysed by 3-oxoacyl-[acyl-carrier-protein] synthase I: KIP84_14240, KIP84_15960; 3-oxoacyl-[acyl-carrier-protein] synthase II: KIP84_15945.
Step 6: 3-Oxohexanoyl-[acp] <=> (3R)-3-Hydroxyhexanoyl-[acyl-carrier protein]. (3R)-3-Hydroxyhexanoyl-[acyl-carrier protein] + NADP+ <=> 3-Oxohexanoyl-[acp] + NADPH + H+ (R04953, EC 1.1.1.100). Catalysed by 3-oxoacyl-[acyl-carrier protein] reductase: KIP84_07070, KIP84_08100, KIP84_10430, fabG, KIP84_15950.
Step 7: (3R)-3-Hydroxyhexanoyl-[acyl-carrier protein] <=> trans-Hex-2-enoyl-[acp]. (3R)-3-Hydroxyhexanoyl-[acyl-carrier protein] <=> trans-Hex-2-enoyl-[acp] + H2O (R04954, EC 4.2.1.59). Catalysed by 3-hydroxyacyl-[acyl-carrier-protein] dehydratase: fabZ.
Step 8: trans-Hex-2-enoyl-[acp] <=> Hexanoyl-[acp]. Hexanoyl-[acp] + NAD+ <=> trans-Hex-2-enoyl-[acp] + NADH + H+ (R04955, EC 1.3.1.9). Catalysed by enoyl-[acyl-carrier protein] reductase I: KIP84_15900. Alternatively: Hexanoyl-[acp] + NADP+ <=> trans-Hex-2-enoyl-[acp] + NADPH + H+ (R04956, EC 1.3.1.10). Catalysed by enoyl-[acyl-carrier protein] reductase I: KIP84_15900.
Step 9: Hexanoyl-[acp] + Malonyl-[acyl-carrier protein] => 3-Oxooctanoyl-[acp]. Hexanoyl-[acp] + Malonyl-[acyl-carrier protein] <=> 3-Oxooctanoyl-[acp] + CO2 + Acyl-carrier protein (R04957, EC 2.3.1.179, 2.3.1.41). Catalysed by 3-oxoacyl-[acyl-carrier-protein] synthase I: KIP84_14240, KIP84_15960; 3-oxoacyl-[acyl-carrier-protein] synthase II: KIP84_15945.
Step 10: 3-Oxooctanoyl-[acp] <=> (3R)-3-Hydroxyoctanoyl-[acyl-carrier protein]. (3R)-3-Hydroxyoctanoyl-[acyl-carrier protein] + NADP+ <=> 3-Oxooctanoyl-[acp] + NADPH + H+ (R04536, EC 1.1.1.100). Catalysed by 3-oxoacyl-[acyl-carrier protein] reductase: KIP84_07070, KIP84_08100, KIP84_10430, fabG, KIP84_15950.
Step 11: (3R)-3-Hydroxyoctanoyl-[acyl-carrier protein] <=> trans-Oct-2-enoyl-[acp]. (3R)-3-Hydroxyoctanoyl-[acyl-carrier protein] <=> trans-Oct-2-enoyl-[acp] + H2O (R04537, EC 4.2.1.59). Catalysed by 3-hydroxyacyl-[acyl-carrier-protein] dehydratase: fabZ.
Step 12: trans-Oct-2-enoyl-[acp] <=> Octanoyl-[acp]. Octanoyl-[acp] + NAD+ <=> trans-Oct-2-enoyl-[acp] + NADH + H+ (R04958, EC 1.3.1.9). Catalysed by enoyl-[acyl-carrier protein] reductase I: KIP84_15900. Alternatively: Octanoyl-[acp] + NADP+ <=> trans-Oct-2-enoyl-[acp] + NADPH + H+ (R04959, EC 1.3.1.10). Catalysed by enoyl-[acyl-carrier protein] reductase I: KIP84_15900.
Step 13: Octanoyl-[acp] + Malonyl-[acyl-carrier protein] => 3-Oxodecanoyl-[acp]. Octanoyl-[acp] + Malonyl-[acyl-carrier protein] <=> 3-Oxodecanoyl-[acp] + CO2 + Acyl-carrier protein (R04960, EC 2.3.1.179, 2.3.1.41). Catalysed by 3-oxoacyl-[acyl-carrier-protein] synthase I: KIP84_14240, KIP84_15960; 3-oxoacyl-[acyl-carrier-protein] synthase II: KIP84_15945.
Step 14: 3-Oxodecanoyl-[acp] <=> (3R)-3-Hydroxydecanoyl-[acyl-carrier protein]. (3R)-3-Hydroxydecanoyl-[acyl-carrier protein] + NADP+ <=> 3-Oxodecanoyl-[acp] + NADPH (R04534, EC 1.1.1.100). Catalysed by 3-oxoacyl-[acyl-carrier protein] reductase: KIP84_07070, KIP84_08100, KIP84_10430, fabG, KIP84_15950.
Step 15: (3R)-3-Hydroxydecanoyl-[acyl-carrier protein] <=> trans-Dec-2-enoyl-[acp]. (3R)-3-Hydroxydecanoyl-[acyl-carrier protein] <=> trans-Dec-2-enoyl-[acp] + H2O (R04535, EC 4.2.1.59). Catalysed by 3-hydroxyacyl-[acyl-carrier-protein] dehydratase: fabZ.
Step 16: trans-Dec-2-enoyl-[acp] <=> Decanoyl-[acp]. Decanoyl-[acp] + NAD+ <=> trans-Dec-2-enoyl-[acp] + NADH + H+ (R04961, EC 1.3.1.9). Catalysed by enoyl-[acyl-carrier protein] reductase I: KIP84_15900. Alternatively: Decanoyl-[acp] + NADP+ <=> trans-Dec-2-enoyl-[acp] + NADPH + H+ (R04962, EC 1.3.1.10). Catalysed by enoyl-[acyl-carrier protein] reductase I: KIP84_15900.
Step 17: Decanoyl-[acp] + Malonyl-[acyl-carrier protein] => 3-Oxododecanoyl-[acp]. Decanoyl-[acp] + Malonyl-[acyl-carrier protein] <=> 3-Oxododecanoyl-[acp] + CO2 + Acyl-carrier protein (R04963, EC 2.3.1.179, 2.3.1.41). Catalysed by 3-oxoacyl-[acyl-carrier-protein] synthase I: KIP84_14240, KIP84_15960; 3-oxoacyl-[acyl-carrier-protein] synthase II: KIP84_15945.
Step 18: 3-Oxododecanoyl-[acp] <=> (3R)-3-Hydroxydodecanoyl-[acyl-carrier protein]. (3R)-3-Hydroxydodecanoyl-[acyl-carrier protein] + NADP+ <=> 3-Oxododecanoyl-[acp] + NADPH + H+ (R04964, EC 1.1.1.100). Catalysed by 3-oxoacyl-[acyl-carrier protein] reductase: KIP84_07070, KIP84_08100, KIP84_10430, fabG, KIP84_15950.
Step 19: (3R)-3-Hydroxydodecanoyl-[acyl-carrier protein] <=> trans-Dodec-2-enoyl-[acp]. (3R)-3-Hydroxydodecanoyl-[acyl-carrier protein] <=> trans-Dodec-2-enoyl-[acp] + H2O (R04965, EC 4.2.1.59). Catalysed by 3-hydroxyacyl-[acyl-carrier-protein] dehydratase: fabZ.
Step 20: trans-Dodec-2-enoyl-[acp] <=> Dodecanoyl-[acyl-carrier protein]. Dodecanoyl-[acyl-carrier protein] + NAD+ <=> trans-Dodec-2-enoyl-[acp] + NADH + H+ (R04724, EC 1.3.1.9). Catalysed by enoyl-[acyl-carrier protein] reductase I: KIP84_15900. Alternatively: Dodecanoyl-[acyl-carrier protein] + NADP+ <=> trans-Dodec-2-enoyl-[acp] + NADPH + H+ (R04725, EC 1.3.1.10). Catalysed by enoyl-[acyl-carrier protein] reductase I: KIP84_15900.
Step 21: Dodecanoyl-[acyl-carrier protein] + Malonyl-[acyl-carrier protein] => 3-Oxotetradecanoyl-[acp]. Dodecanoyl-[acyl-carrier protein] + Malonyl-[acyl-carrier protein] <=> 3-Oxotetradecanoyl-[acp] + CO2 + Acyl-carrier protein (R04726, EC 2.3.1.179, 2.3.1.41). Catalysed by 3-oxoacyl-[acyl-carrier-protein] synthase I: KIP84_14240, KIP84_15960; 3-oxoacyl-[acyl-carrier-protein] synthase II: KIP84_15945.
Step 22: 3-Oxotetradecanoyl-[acp] <=> (3R)-3-Hydroxytetradecanoyl-[acyl-carrier protein]. (3R)-3-Hydroxytetradecanoyl-[acyl-carrier protein] + NADP+ <=> 3-Oxotetradecanoyl-[acp] + NADPH + H+ (R04566, EC 1.1.1.100). Catalysed by 3-oxoacyl-[acyl-carrier protein] reductase: KIP84_07070, KIP84_08100, KIP84_10430, fabG, KIP84_15950.
Step 23: (3R)-3-Hydroxytetradecanoyl-[acyl-carrier protein] <=> trans-Tetradec-2-enoyl-[acp]. (3R)-3-Hydroxytetradecanoyl-[acyl-carrier protein] <=> trans-Tetradec-2-enoyl-[acp] + H2O (R04568, EC 4.2.1.59). Catalysed by 3-hydroxyacyl-[acyl-carrier-protein] dehydratase: fabZ.
Step 24: trans-Tetradec-2-enoyl-[acp] <=> Tetradecanoyl-[acp]. Tetradecanoyl-[acp] + NAD+ <=> trans-Tetradec-2-enoyl-[acp] + NADH + H+ (R04966, EC 1.3.1.9). Catalysed by enoyl-[acyl-carrier protein] reductase I: KIP84_15900. Alternatively: Tetradecanoyl-[acp] + NADP+ <=> trans-Tetradec-2-enoyl-[acp] + NADPH + H+ (R04967, EC 1.3.1.10). Catalysed by enoyl-[acyl-carrier protein] reductase I: KIP84_15900.
Step 25: Tetradecanoyl-[acp] + Malonyl-[acyl-carrier protein] => 3-Oxohexadecanoyl-[acp]. Tetradecanoyl-[acp] + Malonyl-[acyl-carrier protein] <=> 3-Oxohexadecanoyl-[acp] + CO2 + Acyl-carrier protein (R04968, EC 2.3.1.179, 2.3.1.41). Catalysed by 3-oxoacyl-[acyl-carrier-protein] synthase I: KIP84_14240, KIP84_15960; 3-oxoacyl-[acyl-carrier-protein] synthase II: KIP84_15945.
Step 26: 3-Oxohexadecanoyl-[acp] <=> (3R)-3-Hydroxypalmitoyl-[acyl-carrier protein]. (3R)-3-Hydroxypalmitoyl-[acyl-carrier protein] + NADP+ <=> 3-Oxohexadecanoyl-[acp] + NADPH + H+ (R04543, EC 1.1.1.100). Catalysed by 3-oxoacyl-[acyl-carrier protein] reductase: KIP84_07070, KIP84_08100, KIP84_10430, fabG, KIP84_15950.
Step 27: (3R)-3-Hydroxypalmitoyl-[acyl-carrier protein] <=> trans-Hexadec-2-enoyl-[acp]. (3R)-3-Hydroxypalmitoyl-[acyl-carrier protein] <=> trans-Hexadec-2-enoyl-[acp] + H2O (R04544, EC 4.2.1.59). Catalysed by 3-hydroxyacyl-[acyl-carrier-protein] dehydratase: fabZ.
Step 28: trans-Hexadec-2-enoyl-[acp] <=> Hexadecanoyl-[acp]. Hexadecanoyl-[acp] + NAD+ <=> trans-Hexadec-2-enoyl-[acp] + NADH + H+ (R04969, EC 1.3.1.9). Catalysed by enoyl-[acyl-carrier protein] reductase I: KIP84_15900. Alternatively: Hexadecanoyl-[acp] + NADP+ <=> trans-Hexadec-2-enoyl-[acp] + NADPH + H+ (R04970, EC 1.3.1.10). Catalysed by enoyl-[acyl-carrier protein] reductase I: KIP84_15900.

[Reaction sequence 2 (genes listed for only part of it)]
Step 1: Acetyl-CoA <=> Malonyl-CoA. ATP + Acetyl-CoA + HCO3- <=> ADP + Orthophosphate + Malonyl-CoA (R00742, EC 6.4.1.2). Catalysed by acetyl-CoA carboxylase, biotin carboxylase subunit: accC (KIP84_07210); acetyl-CoA carboxylase carboxyl transferase subunit alpha: KIP84_15355; acetyl-CoA carboxylase carboxyl transferase subunit beta: accD (KIP84_03085); acetyl-CoA carboxylase biotin carboxyl carrier protein: accB (KIP84_07215); acetyl-CoA/propionyl-CoA/long-chain acyl-CoA carboxylase, biotin carboxylase, biotin carboxyl carrier protein: KIP84_11240.
Step 2: Malonyl-CoA => Malonyl-[acyl-carrier protein]. Malonyl-CoA + Acyl-carrier protein <=> CoA + Malonyl-[acyl-carrier protein] (R01626, EC 2.3.1.39). Catalysed by [acyl-carrier-protein] S-malonyltransferase: fabD (KIP84_14460).
Step 3: From the substrate of step 1: Acetyl-CoA => Acetyl-[acyl-carrier protein]. Reaction R01624. No gene is listed for this step.
Step 4: Acetyl-[acyl-carrier protein] + Malonyl-[acyl-carrier protein] => Acetoacetyl-[acp]. Reaction R04355 (KIP84_14240, KIP84_15960, KIP84_15945), as in step 1 of reaction sequence 1.

[Further reactions]
* Hexadecanoic acid => Palmitoyl-CoA. ATP + Hexadecanoic acid + CoA <=> AMP + Palmitoyl-CoA + Diphosphate (R01280, EC 6.2.1.3). Catalysed by long-chain-fatty-acid---CoA ligase: KIP84_17550.
* Acyl-[acyl-carrier protein] + Malonyl-[acyl-carrier protein] => 3-Oxoacyl-[acyl-carrier protein]. Acyl-[acyl-carrier protein] + Malonyl-[acyl-carrier protein] <=> 3-Oxoacyl-[acyl-carrier protein] + CO2 + Acyl-carrier protein (R02768, EC 2.3.1.179, 2.3.1.41). Catalysed by 3-oxoacyl-[acyl-carrier-protein] synthase I: KIP84_14240, KIP84_15960; 3-oxoacyl-[acyl-carrier-protein] synthase II: KIP84_15945.
* 3-Oxoacyl-[acyl-carrier protein] <=> (3R)-3-Hydroxyacyl-[acyl-carrier protein]. (3R)-3-Hydroxyacyl-[acyl-carrier protein] + NADP+ <=> 3-Oxoacyl-[acyl-carrier protein] + NADPH + H+ (R02767, EC 1.1.1.100). Catalysed by 3-oxoacyl-[acyl-carrier protein] reductase: KIP84_07070, KIP84_08100, KIP84_10430, fabG, KIP84_15950.
* (3R)-3-Hydroxyacyl-[acyl-carrier protein] <=> trans-2,3-Dehydroacyl-[acyl-carrier protein]. (3R)-3-Hydroxyacyl-[acyl-carrier protein] <=> trans-2,3-Dehydroacyl-[acyl-carrier protein] + H2O (R10208, EC 4.2.1.59). Catalysed by 3-hydroxyacyl-[acyl-carrier-protein] dehydratase: fabZ.
* trans-2,3-Dehydroacyl-[acyl-carrier protein] <=> Acyl-[acyl-carrier protein]. Acyl-[acyl-carrier protein] + NAD+ <=> trans-2,3-Dehydroacyl-[acyl-carrier protein] + NADH + H+ (R01403, EC 1.3.1.9). Catalysed by enoyl-[acyl-carrier protein] reductase I: KIP84_15900.
* trans-2,3-Dehydroacyl-[acyl-carrier protein] <=> Acyl-[acyl-carrier protein]. Acyl-[acyl-carrier protein] + NADP+ <=> trans-2,3-Dehydroacyl-[acyl-carrier protein] + NADPH + H+ (R01404, EC 1.3.1.10). Catalysed by enoyl-[acyl-carrier protein] reductase I: KIP84_15900.
* Hexadecanoyl-[acp] + Malonyl-[acyl-carrier protein] => 3-Oxostearoyl-[acp]. Hexadecanoyl-[acp] + Malonyl-[acyl-carrier protein] <=> 3-Oxostearoyl-[acp] + Acyl-carrier protein + CO2 (R07762, EC 2.3.1.179, 2.3.1.41). Catalysed by 3-oxoacyl-[acyl-carrier-protein] synthase I: KIP84_14240, KIP84_15960; 3-oxoacyl-[acyl-carrier-protein] synthase II: KIP84_15945.
* 3-Oxostearoyl-[acp] <=> (3R)-3-Hydroxyoctadecanoyl-[acyl-carrier protein]. 3-Oxostearoyl-[acp] + NADPH + H+ <=> (3R)-3-Hydroxyoctadecanoyl-[acyl-carrier protein] + NADP+ (R07763, EC 1.1.1.100). Catalysed by 3-oxoacyl-[acyl-carrier protein] reductase: KIP84_07070, KIP84_08100, KIP84_10430, fabG, KIP84_15950.
* (3R)-3-Hydroxyoctadecanoyl-[acyl-carrier protein] <=> (2E)-Octadecenoyl-[acp]. (3R)-3-Hydroxyoctadecanoyl-[acyl-carrier protein] <=> (2E)-Octadecenoyl-[acp] + H2O (R07764, EC 2.3.1.-, 4.2.1.-). Catalysed by 3-hydroxyacyl-[acyl-carrier-protein] dehydratase: fabZ.
* (2E)-Octadecenoyl-[acp] <=> Octadecanoyl-[acyl-carrier protein]. (2E)-Octadecenoyl-[acp] + NADH + H+ <=> Octadecanoyl-[acyl-carrier protein] + NAD+ (R07765, EC 1.3.1.9). Catalysed by enoyl-[acyl-carrier protein] reductase I: KIP84_15900.
* Long-chain fatty acid => Long-chain acyl-CoA. ATP + Long-chain fatty acid + CoA <=> AMP + Diphosphate + Long-chain acyl-CoA (R00390, EC 6.2.1.3). Catalysed by long-chain-fatty-acid---CoA ligase: KIP84_17550.

[Other genes on the map]
* acpP (KIP84_14450): acyl carrier protein [K02078]
* KIP84_16015: acyl carrier protein [K02078]
* KIP84_16020: acyl carrier protein [K02078]

Name of this pathway: Fatty acid biosynthesis - Acinetobacter sp. BHS4
KEGG pathway acie00061
Class: Metabolism > Lipid metabolism

[Modules complete in this genome]
* beta-Oxidation, acyl-CoA synthesis (M00086)
* Fatty acid biosynthesis, elongation (M00083)
